Organism: Oropetium thomaeum
Source: MapMan bin assignment (PLAZA 5.0)

MATE family (46):
Ot_Chr10_g18250, Ot_Chr10_gn30232, Ot_Chr1_g04687, Ot_Chr1_g14203, Ot_Chr1_g21150, Ot_Chr1_g24694, Ot_Chr1_g28379, Ot_Chr1_gn30765, Ot_Chr1_gn30766, Ot_Chr1_gn30871, Ot_Chr1_gn31179, Ot_Chr1_gn31180, Ot_Chr1_gn31181, Ot_Chr1_gn31182, Ot_Chr1_gn31547, Ot_Chr2_g05629, Ot_Chr2_g06628, Ot_Chr2_g16328, Ot_Chr2_g17641, Ot_Chr2_gn32366, Ot_Chr2_gn32367, Ot_Chr2_gn32786, Ot_Chr2_gn32830, Ot_Chr3_g09038, Ot_Chr3_g11568,
Ot_Chr3_gn34402, Ot_Chr4_g00323, Ot_Chr4_g00518, Ot_Chr4_g00599, Ot_Chr4_g23612, Ot_Chr4_g24872, Ot_Chr4_g27279, Ot_Chr4_gn34798, Ot_Chr4_gn34799, Ot_Chr4_gn35626, Ot_Chr5_gn36242, Ot_Chr6_g01429, Ot_Chr6_gn36689, Ot_Chr7_g13411, Ot_Chr7_g13468, Ot_Chr7_gn37776, Ot_Chr9_g14454, Ot_Chr9_g14541, Ot_Chr9_g20377, Ot_Un130_gn40077, Ot_Un57_gn41024

Lipid-linked oligosaccharide transporter (1):
Ot_Chr5_g05266

MapMan bin: Solute transport > carrier-mediated transport > MOP superfamily
Identifier: 24.2.4
Parent bin: Solute transport > carrier-mediated transport
Child terms with annotated genes: Solute transport > carrier-mediated transport > MOP superfamily > MATE family (46); Solute transport > carrier-mediated transport > MOP superfamily > lipid-linked oligosaccharide transporter (RFT) (1)
